IMP biosynthesis via de novo pathway in Moesziomyces aphidis

Class: Purine metabolism. Proteins placed by automatic annotation (unreviewed entries).

Sub-pathway: 5-amino-1-(5-phospho-D-ribosyl)imidazole-4-carboxamide from 5-amino-1-(5-phospho-D-ribosyl)imidazole-4-carboxylate
Step 2 of 2: adenylosuccinate lyase (EC 4.3.2.2). Genes: PaG_03257 (W3VPB7)
  N(6)-(1,2-dicarboxyethyl)-AMP = fumarate + AMP [RHEA:16853]
  (2S)-2-[5-amino-1-(5-phospho-beta-D-ribosyl)imidazole-4-carboxamido]succinate = 5-amino-1-(5-phospho-beta-D-ribosyl)imidazole-4-carboxamide + fumarate [RHEA:23920]

Sub-pathway: IMP from 5-formamido-1-(5-phospho-D-ribosyl)imidazole-4-carboxamide
Step 1 of 1: IMP cyclohydrolase (EC 3.5.4.10); phosphoribosylaminoimidazolecarboxamide formyltransferase (EC 2.1.2.3). Genes: PaG_05065 (W3VJY2)
  IMP + H2O = 5-formamido-1-(5-phospho-D-ribosyl)imidazole-4-carboxamide [RHEA:18445]
  (6R)-10-formyltetrahydrofolate + 5-amino-1-(5-phospho-beta-D-ribosyl)imidazole-4-carboxamide = 5-formamido-1-(5-phospho-D-ribosyl)imidazole-4-carboxamide + (6S)-5,6,7,8-tetrahydrofolate [RHEA:22192]

Sub-pathway: N(2)-formyl-N(1)-(5-phospho-D-ribosyl)glycinamide from N(1)-(5-phospho-D-ribosyl)glycinamide (10-formyl THF route)
Step 1 of 1: phosphoribosylglycinamide formyltransferase 1 (EC 2.1.2.2). Genes: PaG_02023 (W3VQH8)
  N(1)-(5-phospho-beta-D-ribosyl)glycinamide + (6R)-10-formyltetrahydrofolate = N(2)-formyl-N(1)-(5-phospho-beta-D-ribosyl)glycinamide + (6S)-5,6,7,8-tetrahydrofolate + H(+) [RHEA:15053]

Sub-pathway: 5-amino-1-(5-phospho-D-ribosyl)imidazole from N(2)-formyl-N(1)-(5-phospho-D-ribosyl)glycinamide
Step 1 of 2: phosphoribosylformylglycinamidine synthase (EC 6.3.5.3). Genes: PaG_04150 (W3VJD2)
  N(2)-formyl-N(1)-(5-phospho-beta-D-ribosyl)glycinamide + L-glutamine + ATP + H2O = 2-formamido-N(1)-(5-O-phospho-beta-D-ribosyl)acetamidine + L-glutamate + ADP + phosphate + H(+) [RHEA:17129]
Step 2 of 2: phosphoribosylformylglycinamidine cyclo-ligase (EC 6.3.3.1); phosphoribosylamine--glycine ligase (EC 6.3.4.13). Genes: PaG_02392 (W3VRE0)
  2-formamido-N(1)-(5-O-phospho-beta-D-ribosyl)acetamidine + ATP = 5-amino-1-(5-phospho-beta-D-ribosyl)imidazole + ADP + phosphate + H(+) [RHEA:23032]
  5-phospho-beta-D-ribosylamine + glycine + ATP = N(1)-(5-phospho-beta-D-ribosyl)glycinamide + ADP + phosphate + H(+) [RHEA:17453]

Not placed at a step:
Other members. Genes: PaG_05608 (W3VHX8), PaG_05455 (W3VIF3)
